# Ripply2
Organism: Mus musculus (translated from human by orthology)
Evidence: text mining, prediction, high-throughput screens or automatic expansion of pathway diagrams; not curated as such by hand
Identifier: Q2WG76
Protein name: Protein ripply2

Text-mined or predicted regulation:
1. Transcription factors without a cited paper, each regulates transcription of Ripply2: Egr1, Foxa1, Gata2, Gata3, Stat1 [PAZAR, DoRothEA confidence D]; Snapc4 [ReMap, DoRothEA confidence D]